Organism: Brenneria corticis. Proteins placed by automatic annotation (unreviewed entries).

Member: alpha,alpha-trehalose-phosphate synthase (UDP-forming) (EC 2.4.1.15). Genes: DDT56_10125 (A0A2U1U439)
  D-glucose 6-phosphate + UDP-alpha-D-glucose = alpha,alpha-trehalose 6-phosphate + UDP + H(+) [RHEA:18889]
Member: trehalose-phosphatase (EC 3.1.3.12). Genes: DDT56_10120 (A0A2U1U434)
  alpha,alpha-trehalose 6-phosphate + H2O = alpha,alpha-trehalose + phosphate [RHEA:23420]

Pathway: trehalose biosynthesis (glycan biosynthesis) in Brenneria corticis.
